Ascorbate and aldarate metabolism in unclassified Christensenellaceae-Catabacteriaceae (metagenomic species pangenome msp_1332)
Subsystem of Gut microbiome atlas model msp_1332, a genome-scale metabolic model of unclassified Christensenellaceae-Catabacteriaceae (metagenomic species pangenome msp_1332). It holds 3 reactions.
The model file names no subsystems; reactions are grouped by the subsystem or pathway that their identifiers have in BiGG, VMH, KEGG or MetaCyc, so a group may be only a fragment of its pathway.

reaction | equation | compartment | EC | gene rule | PMID
rxn01990: 5-Dehydro-4-deoxy-D-glucarate tartronate-semialdehyde-lyase | 5-Dehydro-4-deoxy-D-glucarate <-> Pyruvate + Tartronate semialdehyde | cytosol | 4.1.2.20 | - | -
rxn02346 | Pyruvate + Tartronate semialdehyde <-> 2-Dehydro-3-deoxy-D-glucarate | cytosol | 4.1.2.20 | - | -
rxn07489 | H2O + L-Galactose 1-phosphate -> Phosphate + H+ + L-Galactose | cytosol | 3.1.3.- | - | -